Organism: Zosterops borbonicus. Proteins placed by automatic annotation (unreviewed entries).

Member: phosphoenolpyruvate carboxykinase (GTP) (EC 4.1.1.32). Genes: HGM15179_005586 (A0A8K1GQ88)
  oxaloacetate + GTP = phosphoenolpyruvate + GDP + CO2 [RHEA:10388]
  L-seryl-[protein] + GTP = O-phospho-L-seryl-[protein] + GDP + H(+) [RHEA:64020]
Member: fructose-bisphosphatase (EC 3.1.3.11). Genes: HGM15179_012353 (A0A8K1GA00), HGM15179_012354 (A0A8K1GAS4)
  beta-D-fructose 1,6-bisphosphate + H2O = beta-D-fructose 6-phosphate + phosphate [RHEA:11064]
Member: glucose-6-phosphatase (EC 3.1.3.9). Genes: HGM15179_011409 (A0A8K1GBK2)
  D-glucose 6-phosphate + H2O = D-glucose + phosphate [RHEA:16689]
Member: triose-phosphate isomerase (EC 5.3.1.1); methylglyoxal synthase (EC 4.2.3.3). Genes: HGM15179_011741 (A0A8K1GB17)
  D-glyceraldehyde 3-phosphate = dihydroxyacetone phosphate [RHEA:18585]
  dihydroxyacetone phosphate = methylglyoxal + phosphate [RHEA:17937]
Other members. Genes: HGM15179_016475 (A0A8K1G2J2)

Pathway: gluconeogenesis (carbohydrate biosynthesis) in Zosterops borbonicus.
